Sulfur relay system - Providencia heimbachae
KEGG pathway phei04122
Organism: Providencia heimbachae (Prokaryotes > Bacteria > Enterobacteria > Providencia)
The steps and any description are KEGG's general ones. This genome's genes are matched to them by orthology.
Class: Genetic Information Processing > Folding, sorting and degradation

Interactions and regulation (reference wiring, genes placed by orthology):
  iscS activates sseA.
  iscS activates tusA.
  tusA activates tusD.
  tusD activates tusC and tusE.
  tusE activates mnmA by binding.
  moaD binds moeB_1.
  moaD activates moaE.
  iscS activates moeB_1.
  tusB activates tusC.
  iscS activates thiI.
  thiI binds thiF.
  thiS activates thiF.

Genes:
  mnmA (NCTC12003_01696): tRNA-uridine 2-sulfurtransferase [K00566; EC 2.8.1.13]
  sseA (NCTC12003_02875): 3-mercaptopyruvate sulfurtransferase [K01011; EC 2.8.1.1, 2.8.1.2]
  thiF (NCTC12003_00402): Sulfur carrier protein ThiS adenylyltransferase [K03148; EC 2.7.7.73]
  thiI (NCTC12003_00747): tRNA sulfurtransferase [K03151; EC 2.8.1.4]
  thiS (NCTC12003_00401): sulfur carrier protein [K03154]
  moaE (NCTC12003_02885): Molybdopterin synthase catalytic subunit [K03635; EC 2.8.1.12]
  moaD (NCTC12003_02886): sulfur-carrier protein [K03636]
  moaC (NCTC12003_02887): Molybdenum cofactor biosynthesis protein C [K03637; EC 4.6.1.17]
  mog (NCTC12003_00680): Molybdopterin adenylyltransferase [K03831; EC 2.7.7.75]
  tusA (NCTC12003_03299): tRNA 2-thiouridine synthesizing protein A [K04085; EC 2.8.1.-]
  iscS (NCTC12003_01440): Cysteine desulfurase [K04487; EC 2.8.1.7]
  tusD (NCTC12003_00380): tRNA 2-thiouridine synthesizing protein D [K07235; EC 2.8.1.-]
  tusC (NCTC12003_00381): tRNA 2-thiouridine synthesizing protein C [K07236]
  tusB (NCTC12003_00382): tRNA 2-thiouridine synthesizing protein B [K07237]
  tusE (NCTC12003_02709): tRNA 2-thiouridine synthesizing protein E [K11179; EC 2.8.1.-]
  moeB_1 (NCTC12003_02865): molybdopterin-synthase adenylyltransferase [K21029; EC 2.7.7.80]
